Trehalose biosynthesis in Thermomonospora echinospora

Class: Glycan biosynthesis. Proteins placed by automatic annotation (unreviewed entries).

Member: trehalose-phosphatase (EC 3.1.3.12). Genes: SAMN04489712_11813 (A0A1H6DJR3)
  alpha,alpha-trehalose 6-phosphate + H2O = alpha,alpha-trehalose + phosphate [RHEA:23420]
Other members. Genes: SAMN04489712_12745 (A0A1H6DZP1)
